Isoprenoid biosynthesis in Xylophilus rhododendri KACC 21265

Genome GCF_009906855.1 (Betaproteobacteria); 10 of 18 orthologous groups present.

- GlpA, Glycerol-3-phosphate dehydrogenase (COG0578; EC 1.1.5.3): GT347_RS15215 (WP_160552990.1, 536 aa)
- GpsA, Glycerol-3-phosphate dehydrogenase (COG0240; EC 1.1.1.94): GT347_RS16485 (WP_160553248.1, 332 aa)
- DAK1, Dihydroxyacetone kinase (COG2376; EC 2.7.1.29;EC 2.7.1.121): GT347_RS22180 (WP_160554255.1, 207 aa), GT347_RS22185 (WP_160554256.1, 332 aa)
- LldD, Isopentenyl-diphosphate delta-isomerase (COG1304; EC 5.3.3.2): GT347_RS02840 (WP_229722881.1, 378 aa), GT347_RS23225 (WP_160554447.1, 393 aa), GT347_RS24115 (WP_195812447.1, 385 aa), GT347_RS26555 (WP_229722549.1, 408 aa)
- Dxr, 1-deoxy-D-xylulose 5-phosphate reductoisomerase (COG0743; EC 1.1.1.267): GT347_RS02630 (WP_229722640.1, 403 aa)
- IspA, Geranylgeranyl pyrophosphate synthase (COG0142; EC 2.5.1.10): GT347_RS09110 (WP_160555280.1, 308 aa), GT347_RS24165 (WP_160554616.1, 312 aa)
- IspD, 2-C-methyl-D-erythritol 4-phosphate cytidylyltransferase (COG1211; EC 2.7.7.60): GT347_RS02810 (WP_160550527.1, 236 aa)
- IspE, 4-diphosphocytidyl-2-C-methyl-D-erythritol 2-phosphate synthase (COG1947; EC 2.7.1.148): GT347_RS16505 (WP_160553251.1, 289 aa)
- IspF, 2-C-methyl-D-erythritol 2,4-cyclodiphosphate synthase (COG0245; EC 4.6.1.12): GT347_RS02805 (WP_160550526.1, 159 aa)
- IspG, 4-hydroxy-3-methylbut-2-enyl diphosphate synthase IspG/GcpE (COG0821; EC 1.17.7.1;EC 1.17.7.3): GT347_RS23955 (WP_229722468.1, 435 aa)
Not found in this genome: GldA (COG0371), PksG (COG3425), HMG1 (COG1257), ERG12 (COG1577), ERG8 (COG3890), MVD1 (COG3407), Idi (COG1443), IspH (COG0761)
